Nucleotide metabolism > purines > extracellular ATP > adenosine proton symporter (ENT3)
Glycine max, MapMan bin assignment (PLAZA 5.0)

Identifier: 6.1.6.3
Parent bin: Nucleotide metabolism > purines > extracellular ATP

Genes assigned to this bin (5):
LOC100798899 LOC100801056 LOC100801604 LOC100819342 LOC100784933
